A KEGG organism pathway
Organism: Corynebacterium vitaeruminis (Prokaryotes > Bacteria > Actinomycetota > Corynebacterium)
Projected from a reference pathway through KEGG orthologs, so not all of it need apply to this organism.

Reaction sequence 1
1. Acetyl-[acyl-carrier protein] + Malonyl-[acyl-carrier protein] => Acetoacetyl-[acp]. Acetyl-[acyl-carrier protein] + Malonyl-[acyl-carrier protein] <=> Acetoacetyl-[acp] + CO2 + Acyl-carrier protein (R04355, EC 2.3.1.-). Catalysed by fatty acid synthase, bacteria type: B843_03170, B843_10505.
2. Acetoacetyl-[acp] <=> (3R)-3-Hydroxybutanoyl-[acyl-carrier protein]. (3R)-3-Hydroxybutanoyl-[acyl-carrier protein] + NADP+ <=> Acetoacetyl-[acp] + NADPH + H+ (R04533, EC 1.1.1.100, 2.3.1.-). Catalysed by 3-oxoacyl-[acyl-carrier protein] reductase: fabG (B843_03880); fatty acid synthase, bacteria type: B843_03170, B843_10505.
3. (3R)-3-Hydroxybutanoyl-[acyl-carrier protein] <=> But-2-enoyl-[acyl-carrier protein]. (3R)-3-Hydroxybutanoyl-[acyl-carrier protein] <=> But-2-enoyl-[acyl-carrier protein] + H2O (R04428, EC 2.3.1.-). Catalysed by fatty acid synthase, bacteria type: B843_03170, B843_10505.
4. But-2-enoyl-[acyl-carrier protein] <=> Butyryl-[acp]. Butyryl-[acp] + NAD+ <=> But-2-enoyl-[acyl-carrier protein] + NADH + H+ (R04429, EC 2.3.1.-). Catalysed by fatty acid synthase, bacteria type: B843_03170, B843_10505.
5. Butyryl-[acp] + Malonyl-[acyl-carrier protein] => 3-Oxohexanoyl-[acp]. Butyryl-[acp] + Malonyl-[acyl-carrier protein] <=> 3-Oxohexanoyl-[acp] + CO2 + Acyl-carrier protein (R04952, EC 2.3.1.-). Catalysed by fatty acid synthase, bacteria type: B843_03170, B843_10505.
6. 3-Oxohexanoyl-[acp] <=> (3R)-3-Hydroxyhexanoyl-[acyl-carrier protein]. (3R)-3-Hydroxyhexanoyl-[acyl-carrier protein] + NADP+ <=> 3-Oxohexanoyl-[acp] + NADPH + H+ (R04953, EC 1.1.1.100, 2.3.1.-). Catalysed by 3-oxoacyl-[acyl-carrier protein] reductase: fabG; fatty acid synthase, bacteria type: B843_03170, B843_10505.
7. (3R)-3-Hydroxyhexanoyl-[acyl-carrier protein] <=> trans-Hex-2-enoyl-[acp]. (3R)-3-Hydroxyhexanoyl-[acyl-carrier protein] <=> trans-Hex-2-enoyl-[acp] + H2O (R04954, EC 2.3.1.-). Catalysed by fatty acid synthase, bacteria type: B843_03170, B843_10505.
8. trans-Hex-2-enoyl-[acp] <=> Hexanoyl-[acp]. Hexanoyl-[acp] + NAD+ <=> trans-Hex-2-enoyl-[acp] + NADH + H+ (R04955, EC 2.3.1.-). Catalysed by fatty acid synthase, bacteria type: B843_03170, B843_10505.
9. Hexanoyl-[acp] + Malonyl-[acyl-carrier protein] => 3-Oxooctanoyl-[acp]. Hexanoyl-[acp] + Malonyl-[acyl-carrier protein] <=> 3-Oxooctanoyl-[acp] + CO2 + Acyl-carrier protein (R04957, EC 2.3.1.-). Catalysed by fatty acid synthase, bacteria type: B843_03170, B843_10505.
10. 3-Oxooctanoyl-[acp] <=> (3R)-3-Hydroxyoctanoyl-[acyl-carrier protein]. (3R)-3-Hydroxyoctanoyl-[acyl-carrier protein] + NADP+ <=> 3-Oxooctanoyl-[acp] + NADPH + H+ (R04536, EC 1.1.1.100, 2.3.1.-). Catalysed by 3-oxoacyl-[acyl-carrier protein] reductase: fabG; fatty acid synthase, bacteria type: B843_03170, B843_10505.
11. (3R)-3-Hydroxyoctanoyl-[acyl-carrier protein] <=> trans-Oct-2-enoyl-[acp]. (3R)-3-Hydroxyoctanoyl-[acyl-carrier protein] <=> trans-Oct-2-enoyl-[acp] + H2O (R04537, EC 2.3.1.-). Catalysed by fatty acid synthase, bacteria type: B843_03170, B843_10505.
12. trans-Oct-2-enoyl-[acp] <=> Octanoyl-[acp]. Octanoyl-[acp] + NAD+ <=> trans-Oct-2-enoyl-[acp] + NADH + H+ (R04958, EC 2.3.1.-). Catalysed by fatty acid synthase, bacteria type: B843_03170, B843_10505.
13. Octanoyl-[acp] + Malonyl-[acyl-carrier protein] => 3-Oxodecanoyl-[acp]. Octanoyl-[acp] + Malonyl-[acyl-carrier protein] <=> 3-Oxodecanoyl-[acp] + CO2 + Acyl-carrier protein (R04960, EC 2.3.1.-). Catalysed by fatty acid synthase, bacteria type: B843_03170, B843_10505.
14. 3-Oxodecanoyl-[acp] <=> (3R)-3-Hydroxydecanoyl-[acyl-carrier protein]. (3R)-3-Hydroxydecanoyl-[acyl-carrier protein] + NADP+ <=> 3-Oxodecanoyl-[acp] + NADPH (R04534, EC 1.1.1.100, 2.3.1.-). Catalysed by 3-oxoacyl-[acyl-carrier protein] reductase: fabG; fatty acid synthase, bacteria type: B843_03170, B843_10505.
15. (3R)-3-Hydroxydecanoyl-[acyl-carrier protein] <=> trans-Dec-2-enoyl-[acp]. (3R)-3-Hydroxydecanoyl-[acyl-carrier protein] <=> trans-Dec-2-enoyl-[acp] + H2O (R04535, EC 2.3.1.-). Catalysed by fatty acid synthase, bacteria type: B843_03170, B843_10505.
16. trans-Dec-2-enoyl-[acp] <=> Decanoyl-[acp]. Decanoyl-[acp] + NAD+ <=> trans-Dec-2-enoyl-[acp] + NADH + H+ (R04961, EC 2.3.1.-). Catalysed by fatty acid synthase, bacteria type: B843_03170, B843_10505.
17. Decanoyl-[acp] + Malonyl-[acyl-carrier protein] => 3-Oxododecanoyl-[acp]. Decanoyl-[acp] + Malonyl-[acyl-carrier protein] <=> 3-Oxododecanoyl-[acp] + CO2 + Acyl-carrier protein (R04963, EC 2.3.1.-). Catalysed by fatty acid synthase, bacteria type: B843_03170, B843_10505.
18. 3-Oxododecanoyl-[acp] <=> (3R)-3-Hydroxydodecanoyl-[acyl-carrier protein]. (3R)-3-Hydroxydodecanoyl-[acyl-carrier protein] + NADP+ <=> 3-Oxododecanoyl-[acp] + NADPH + H+ (R04964, EC 1.1.1.100, 2.3.1.-). Catalysed by 3-oxoacyl-[acyl-carrier protein] reductase: fabG; fatty acid synthase, bacteria type: B843_03170, B843_10505.
19. (3R)-3-Hydroxydodecanoyl-[acyl-carrier protein] <=> trans-Dodec-2-enoyl-[acp]. (3R)-3-Hydroxydodecanoyl-[acyl-carrier protein] <=> trans-Dodec-2-enoyl-[acp] + H2O (R04965, EC 2.3.1.-). Catalysed by fatty acid synthase, bacteria type: B843_03170, B843_10505.
20. trans-Dodec-2-enoyl-[acp] <=> Dodecanoyl-[acyl-carrier protein]. Dodecanoyl-[acyl-carrier protein] + NAD+ <=> trans-Dodec-2-enoyl-[acp] + NADH + H+ (R04724, EC 2.3.1.-). Catalysed by fatty acid synthase, bacteria type: B843_03170, B843_10505.
21. Dodecanoyl-[acyl-carrier protein] + Malonyl-[acyl-carrier protein] => 3-Oxotetradecanoyl-[acp]. Dodecanoyl-[acyl-carrier protein] + Malonyl-[acyl-carrier protein] <=> 3-Oxotetradecanoyl-[acp] + CO2 + Acyl-carrier protein (R04726, EC 2.3.1.-). Catalysed by fatty acid synthase, bacteria type: B843_03170, B843_10505.
22. 3-Oxotetradecanoyl-[acp] <=> (3R)-3-Hydroxytetradecanoyl-[acyl-carrier protein]. (3R)-3-Hydroxytetradecanoyl-[acyl-carrier protein] + NADP+ <=> 3-Oxotetradecanoyl-[acp] + NADPH + H+ (R04566, EC 1.1.1.100, 2.3.1.-). Catalysed by 3-oxoacyl-[acyl-carrier protein] reductase: fabG; fatty acid synthase, bacteria type: B843_03170, B843_10505.
23. (3R)-3-Hydroxytetradecanoyl-[acyl-carrier protein] <=> trans-Tetradec-2-enoyl-[acp]. (3R)-3-Hydroxytetradecanoyl-[acyl-carrier protein] <=> trans-Tetradec-2-enoyl-[acp] + H2O (R04568, EC 2.3.1.-). Catalysed by fatty acid synthase, bacteria type: B843_03170, B843_10505.
24. trans-Tetradec-2-enoyl-[acp] <=> Tetradecanoyl-[acp]. Tetradecanoyl-[acp] + NAD+ <=> trans-Tetradec-2-enoyl-[acp] + NADH + H+ (R04966, EC 2.3.1.-). Catalysed by fatty acid synthase, bacteria type: B843_03170, B843_10505.
25. Tetradecanoyl-[acp] + Malonyl-[acyl-carrier protein] => 3-Oxohexadecanoyl-[acp]. Tetradecanoyl-[acp] + Malonyl-[acyl-carrier protein] <=> 3-Oxohexadecanoyl-[acp] + CO2 + Acyl-carrier protein (R04968, EC 2.3.1.-). Catalysed by fatty acid synthase, bacteria type: B843_03170, B843_10505.
26. 3-Oxohexadecanoyl-[acp] <=> (3R)-3-Hydroxypalmitoyl-[acyl-carrier protein]. (3R)-3-Hydroxypalmitoyl-[acyl-carrier protein] + NADP+ <=> 3-Oxohexadecanoyl-[acp] + NADPH + H+ (R04543, EC 1.1.1.100, 2.3.1.-). Catalysed by 3-oxoacyl-[acyl-carrier protein] reductase: fabG; fatty acid synthase, bacteria type: B843_03170, B843_10505.
27. (3R)-3-Hydroxypalmitoyl-[acyl-carrier protein] <=> trans-Hexadec-2-enoyl-[acp]. (3R)-3-Hydroxypalmitoyl-[acyl-carrier protein] <=> trans-Hexadec-2-enoyl-[acp] + H2O (R04544, EC 2.3.1.-). Catalysed by fatty acid synthase, bacteria type: B843_03170, B843_10505.
28. trans-Hexadec-2-enoyl-[acp] <=> Hexadecanoyl-[acp]. Hexadecanoyl-[acp] + NAD+ <=> trans-Hexadec-2-enoyl-[acp] + NADH + H+ (R04969, EC 2.3.1.-). Catalysed by fatty acid synthase, bacteria type: B843_03170, B843_10505.

Reaction sequence 2
1. Acetyl-CoA <=> Malonyl-CoA. ATP + Acetyl-CoA + HCO3- <=> ADP + Orthophosphate + Malonyl-CoA (R00742, EC 6.4.1.2). Catalysed by acetyl-CoA/propionyl-CoA/long-chain acyl-CoA carboxylase, biotin carboxylase, biotin carboxyl carrier protein: B843_02895.
2. Malonyl-CoA => Malonyl-[acyl-carrier protein]. Malonyl-CoA + Acyl-carrier protein <=> CoA + Malonyl-[acyl-carrier protein] (R01626, EC 2.3.1.-). Catalysed by fatty acid synthase, bacteria type: B843_03170, B843_10505.
3. From the substrate of step 1: Acetyl-CoA => Acetyl-[acyl-carrier protein]. Acetyl-CoA + Acyl-carrier protein <=> CoA + Acetyl-[acyl-carrier protein] (R01624, EC 2.3.1.-). Catalysed by fatty acid synthase, bacteria type: B843_03170, B843_10505.
4. Acetyl-[acyl-carrier protein] + Malonyl-[acyl-carrier protein] => Acetoacetyl-[acp]. Reaction R04355 (B843_03170, B843_10505), as in step 1 of reaction sequence 1.

Further reactions
  Hexadecanoic acid => Palmitoyl-CoA. ATP + Hexadecanoic acid + CoA <=> AMP + Palmitoyl-CoA + Diphosphate (R01280, EC 6.2.1.3). Catalysed by long-chain-fatty-acid---CoA ligase: B843_01805, B843_09570.
  3-Oxoacyl-[acyl-carrier protein] <=> (3R)-3-Hydroxyacyl-[acyl-carrier protein]. (3R)-3-Hydroxyacyl-[acyl-carrier protein] + NADP+ <=> 3-Oxoacyl-[acyl-carrier protein] + NADPH + H+ (R02767, EC 1.1.1.100). Catalysed by 3-oxoacyl-[acyl-carrier protein] reductase: fabG.
  Hexadecanoyl-[acp] + Malonyl-[acyl-carrier protein] => 3-Oxostearoyl-[acp]. Hexadecanoyl-[acp] + Malonyl-[acyl-carrier protein] <=> 3-Oxostearoyl-[acp] + Acyl-carrier protein + CO2 (R07762, EC 2.3.1.-). Catalysed by fatty acid synthase, bacteria type: B843_03170, B843_10505.
  3-Oxostearoyl-[acp] <=> (3R)-3-Hydroxyoctadecanoyl-[acyl-carrier protein]. 3-Oxostearoyl-[acp] + NADPH + H+ <=> (3R)-3-Hydroxyoctadecanoyl-[acyl-carrier protein] + NADP+ (R07763, EC 1.1.1.100, 2.3.1.-). Catalysed by 3-oxoacyl-[acyl-carrier protein] reductase: fabG; fatty acid synthase, bacteria type: B843_03170, B843_10505.
  (3R)-3-Hydroxyoctadecanoyl-[acyl-carrier protein] <=> (2E)-Octadecenoyl-[acp]. (3R)-3-Hydroxyoctadecanoyl-[acyl-carrier protein] <=> (2E)-Octadecenoyl-[acp] + H2O (R07764, EC 2.3.1.-). Catalysed by fatty acid synthase, bacteria type: B843_03170, B843_10505.
  (2E)-Octadecenoyl-[acp] <=> Octadecanoyl-[acyl-carrier protein]. (2E)-Octadecenoyl-[acp] + NADH + H+ <=> Octadecanoyl-[acyl-carrier protein] + NAD+ (R07765, EC 2.3.1.-). Catalysed by fatty acid synthase, bacteria type: B843_03170, B843_10505.
  Hexadecanoyl-[acp] => Palmitoyl-CoA. Hexadecanoyl-[acp] + CoA <=> Palmitoyl-CoA + Acyl-carrier protein (R10700, EC 2.3.1.-). Catalysed by fatty acid synthase, bacteria type: B843_03170, B843_10505.
  Long-chain fatty acid => Long-chain acyl-CoA. ATP + Long-chain fatty acid + CoA <=> AMP + Diphosphate + Long-chain acyl-CoA (R00390, EC 6.2.1.3). Catalysed by long-chain-fatty-acid---CoA ligase: B843_01805, B843_09570.
  Malonyl-CoA + Acetyl-CoA => Long-chain acyl-CoA. Acetyl-CoA + n Malonyl-CoA + n NADPH + n NADH + 2n H+ <=> Long-chain acyl-CoA + n CoA + n CO2 + n NADP+ + n NAD+ + n H2O (R12328, EC 2.3.1.-). Catalysed by fatty acid synthase, bacteria type: B843_03170, B843_10505.

Other genes on the map
  B843_09405: hypothetical protein [K02078]

This pathway is Fatty acid biosynthesis - Corynebacterium vitaeruminis.
KEGG pathway cvt00061
Class: Metabolism > Lipid metabolism

Modules complete in this genome
  beta-Oxidation, acyl-CoA synthesis (M00086)
  Fatty acid biosynthesis, elongation (M00083)
